A KEGG organism pathway
Organism: Sulfitobacter donghicola (Prokaryotes > Bacteria > Alphaproteobacteria > Sulfitobacter)
Projected from a reference pathway through KEGG orthologs, so not all of it need apply to this organism.

## Interactions and regulation (reference wiring, genes placed by orthology)
- Key: -> activation, -| inhibition, => induced expression, =| repressed expression, --- binding, -+- dissociation, ..> indirect effect, -/- lost interaction, ... state change.
- SD1155_11865 [agrD] is linked to SD1155_11870 [agrC] via AIP-1/AIP-2/AIP-3
- SD1155_11870 [agrC] -> SD1155_11875 [agrA] (phosphorylation)
- SD1155_11875 [agrA] => SD1155_11875 [agrA]; SD1155_11870 [agrC]; SD1155_11865 [agrD]; SD1155_11860 [agrB]; SD1155_11850 [hld]/SD1155_11855 [hld]; SD1155_08005 [psmB] group (SD1155_08005 [psmB], SD1155_08010 [psmB], SD1155_08015 [psmB], SD1155_08020 [psmB], SD1155_08025 [psmB], SD1155_08030 [psmB])
- SD1155_00380 [luxS] is linked to R-THMF (relation type not given)
- SD1155_11860 [agrB] is linked to SD1155_11870 [agrC] via GBAP
- SD1155_11875 [agrA] => SD1155_03150 [sspA]/SD1155_04855 [sspA]

## Genes
- SD1155_00380: S-ribosylhomocysteine lyase [K07173; EC 4.4.1.21]
- hfq (SD1155_08685): RNA chaperone Hfq [K03666]
- SD1155_08990: anthranilate synthase component I [K01657; EC 4.1.3.27]
- SD1155_08995: glutamine amidotransferase [K01658; EC 4.1.3.27]
- SD1155_06185: MBL fold metallo-hydrolase [K13075; EC 3.1.1.81]
- SD1155_04955: hypothetical protein [K20276]
- ribD (SD1155_10875): bifunctional diaminohydroxyphosphoribosylaminopyrimidine deaminase/5-amino-6-(5-phosphoribosylamino)uracil reductase RibD [K11752; EC 3.5.4.26, 1.1.1.193]
- SD1155_05870: hypothetical protein [K09936]
- SD1155_11865: cyclic lactone autoinducer peptide [K07800]
- SD1155_11860: histidine kinase [K07813]
- SD1155_11870: GHKL domain-containing protein [K07706; EC 2.7.13.3]
- SD1155_11875: DNA-binding response regulator [K07707]
- SD1155_11850: delta-hemolysin [K11039]
- SD1155_11855: delta-hemolysin [K11039]
- SD1155_08005: beta-class phenol-soluble modulin [K20337]
- SD1155_08010: beta-class phenol-soluble modulin [K20337]
- SD1155_08015: beta-class phenol-soluble modulin [K20337]
- SD1155_08020: beta-class phenol-soluble modulin [K20337]
- SD1155_08025: beta-class phenol-soluble modulin [K20337]
- SD1155_08030: beta-class phenol-soluble modulin [K20337]
- SD1155_10845: transcriptional regulator [K20338]
- SD1155_07300: peptide ABC transporter substrate-binding protein [K15580]
- SD1155_07280: ABC transporter permease [K15581]
- SD1155_07285: ABC transporter permease [K15582]
- SD1155_07290: peptide ABC transporter ATP-binding protein [K15583]
- SD1155_07295: ABC transporter ATP-binding protein [K10823]
- SD1155_03570: nickel ABC transporter substrate-binding protein [K02035]
- SD1155_01795: nickel ABC transporter substrate-binding protein [K02035]
- SD1155_03565: ABC transporter permease [K02033]
- SD1155_09060: ABC transporter permease [K02033]
- SD1155_03560: ABC transporter permease [K02034]
- SD1155_09055: ABC transporter permease [K02034]
- SD1155_03555: ABC transporter ATP-binding protein [K02031]
- SD1155_09050: peptide ABC transporter ATP-binding protein [K02031]
- SD1155_03550: NAD+ synthetase [K02032]
- SD1155_09045: peptide ABC transporter ATP-binding protein [K02032]
- lacD (SD1155_00690): tagatose-bisphosphate aldolase [K01635; EC 4.1.2.40]
- SD1155_03690: hypothetical protein [K03217]
- SD1155_01940: hypothetical protein [K03217]
- SD1155_00160: hypothetical protein [K03217]
- SD1155_03150: serine protease [K01318; EC 3.4.21.19]
- SD1155_04855: serine protease [K01318; EC 3.4.21.19]
- SD1155_07465: competence protein ComK [K02250]
- SD1155_10245: protein translocase subunit SecDF [K12257]
- SD1155_05425: preprotein translocase subunit SecE [K03073]
- SD1155_06680: preprotein translocase subunit SecG [K03075]
- SD1155_03585: accessory Sec system protein translocase subunit SecY2 [K03076]
- SD1155_00795: preprotein translocase subunit SecY [K03076]
- yajC (SD1155_10250): preprotein translocase subunit YajC [K03210]
- secA2 (SD1155_03605): accessory Sec system translocase SecA2 [K03070; EC 7.4.2.8]
- secA (SD1155_06540): preprotein translocase subunit SecA [K03070; EC 7.4.2.8]
- SD1155_08340: signal recognition particle-docking protein FtsY [K03110]
- SD1155_08350: signal recognition particle protein [K03106; EC 3.6.5.4]

The pathway described above: Quorum sensing - Sulfitobacter donghicola
KEGG pathway sdo02024
Class: Cellular Processes > Cellular community - prokaryotes

Quorum sensing (QS) is a regulatory system that allows bacteria to share information about cell density and adjust gene expression accordingly. All QS bacteria produce and release chemical signal molecules called autoinducers (AIs) that increase in concentration as a function of cell density. The most commonly studied AIs belong to one of the following three categories: acylated homoserine lactones, also referred to as AI-1, used by Gram-negative bacteria; peptide signals, used by Gram-positive bacteria; and AI-2, used by both Gram-negative and Gram-positive bacteria. QS can be divided into at least 4 steps: production of AIs by the bacterial cell; release of AIs, either actively or passively, into the surrounding environment; recognition of AIs by specific receptors; and leading to changes in gene regulation once they exceed a threshold concentration. The processes controlled by QS include virulence, competence, conjugation, antibiotic production, motility, sporulation, and biofilm formation.
